Chorismate biosynthesis in Candidatus Erwinia haradaeae

Class: Metabolic intermediate biosynthesis. Proteins placed by automatic annotation (unreviewed entries).

Sub-pathway: chorismate from D-erythrose 4-phosphate and phosphoenolpyruvate
Step 5 of 7: shikimate kinase (EC 2.7.1.71). Genes: aroK (ERCIPSTX3056_617, A0A451DLP5)
  shikimate + ATP = 3-phosphoshikimate + ADP + H(+) [RHEA:13121]
